Glycerophospholipid metabolism in Micromonospora palomenae

Class: Membrane lipid metabolism. Proteins placed by automatic annotation (unreviewed entries).

Member: glycerol-3-phosphate dehydrogenase [NAD(P)(+)] (EC 1.1.1.94); glycerol-3-phosphate dehydrogenase (NAD(+)) (EC 1.1.1.8). Genes: gpsA (FHX75_15216, A0A561VHT9)
  sn-glycerol 3-phosphate + NAD(+) = dihydroxyacetone phosphate + NADH + H(+) [RHEA:11092]
  sn-glycerol 3-phosphate + NADP(+) = dihydroxyacetone phosphate + NADPH + H(+) [RHEA:11096]
